A KEGG organism pathway
Organism: Chlorobium chlorochromatii (Prokaryotes > Bacteria > Chlorobiota > Chlorobium)
Projected from a reference pathway through KEGG orthologs, so not all of it need apply to this organism.

Reactions:
UDP-alpha-D-galactose <=> UDP-glucose. UDP-glucose <=> UDP-alpha-D-galactose (R00291, EC 5.1.3.2). Catalysed by UDP-glucose 4-epimerase: Cag_0517, Cag_0671.
D-Tagatose 6-phosphate <=> D-Tagatose 1,6-bisphosphate. D-Tagatose 6-phosphate + ATP <=> D-Tagatose 1,6-bisphosphate + ADP (R03236, EC 2.7.1.11). Catalysed by 6-phosphofructokinase 1: Cag_0879, Cag_1780.
D-Tagatose 6-phosphate <=> D-Tagatose 1,6-bisphosphate. CTP + D-Tagatose 6-phosphate <=> CDP + D-Tagatose 1,6-bisphosphate (R03237, EC 2.7.1.11). Catalysed by 6-phosphofructokinase 1: Cag_0879, Cag_1780.
D-Tagatose 6-phosphate <=> D-Tagatose 1,6-bisphosphate. UTP + D-Tagatose 6-phosphate <=> UDP + D-Tagatose 1,6-bisphosphate (R03238, EC 2.7.1.11). Catalysed by 6-phosphofructokinase 1: Cag_0879, Cag_1780.
D-Tagatose 6-phosphate <=> D-Tagatose 1,6-bisphosphate. ITP + D-Tagatose 6-phosphate <=> IDP + D-Tagatose 1,6-bisphosphate (R03239, EC 2.7.1.11). Catalysed by 6-phosphofructokinase 1: Cag_0879, Cag_1780.
alpha-D-Glucose <=> alpha-D-Glucose 6-phosphate. ATP + alpha-D-Glucose <=> ADP + alpha-D-Glucose 6-phosphate (R01786, EC 2.7.1.2). Catalysed by glucokinase: Cag_0199.

This pathway is Galactose metabolism - Chlorobium chlorochromatii.
KEGG pathway cch00052
Class: Metabolism > Carbohydrate metabolism
